A KEGG organism pathway
Organism: Minwuia sp. contig_746 (Prokaryotes > Bacteria > Alphaproteobacteria > Minwuia)
Derived from the reference map by orthology, which does not show that the pathway is active here.
Only part of this genome's gene assignments is listed here.

## Reactions
* di-trans,poly-cis-Undecaprenyl diphosphate => di-trans,poly-cis-Undecaprenyl phosphate. di-trans,poly-cis-Undecaprenyl diphosphate + H2O <=> di-trans,poly-cis-Undecaprenyl phosphate + Orthophosphate (R05627, EC 3.6.1.27). Catalysed by undecaprenyl-diphosphatase: ACMVY4_12025.

Name of this pathway: Teichoic acid biosynthesis - Minwuia sp. contig_746
KEGG pathway minw00552
Class: Metabolism > Glycan biosynthesis and metabolism

Teichoic acids (TAs) are a class of cell surface glycopolymers found in the cell wall of Gram-positive bacteria. They are anionic polymers consisting of glycerol phosphate (GroP) or ribitol phosphate (RboP) repeat units linked by phosphodiester bonds. There are two types of teichoic acids: wall teichoic acid (WTA), which is attached to peptidoglycan by a disaccharide linkage unit, and lipoteichoic acid (LTA), which is attached to the plasma membrane by the Glc-DAG anchor. The repat units of both WTA and LTA may further be modified by glycosyl residues and/or D-alanine esters, generating structural variations.
